Glycine, serine and threonine metabolism - Duncaniella sp. B8
KEGG pathway dun00260
Organism: Duncaniella sp. B8 (Prokaryotes > Bacteria > Bacteroidota > Duncaniella)
Genes are placed on KEGG's reference pathway by orthology. The organism may not use every step.
Class: Metabolism > Amino acid metabolism

Serine is derived from 3-phospho-D-glycerate, an intermediate of glycolysis, and glycine is derived from serine. Threonine is an essential amino acid, which animals cannot synthesize. In bacteria and plants, threonine is derived from aspartate.

Serine biosynthesis, glycerate-3P => serine (module M00020, complete in this genome):
(1) 3-Phospho-D-glycerate <=> 3-Phosphonooxypyruvate. 3-Phospho-D-glycerate + NAD+ <=> 3-Phosphonooxypyruvate + NADH + H+ (R01513, EC 1.1.1.95). Catalysed by D-3-phosphoglycerate dehydrogenase / 2-oxoglutarate reductase: FDZ78_08235.
(2) 3-Phosphonooxypyruvate <=> O-Phospho-L-serine. O-Phospho-L-serine + 2-Oxoglutarate <=> 3-Phosphonooxypyruvate + L-Glutamate (R04173, EC 2.6.1.52). Catalysed by phosphoserine aminotransferase: serC (FDZ78_08230).
(3) O-Phospho-L-serine => L-Serine. O-Phospho-L-serine + H2O <=> L-Serine + Orthophosphate (R00582, EC 3.1.3.3). Catalysed by phosphoserine phosphatase: serB (FDZ78_11085).

Glycine cleavage system (module M00621, complete in this genome):
(1) Glycine + Lipoylprotein <=> [Protein]-S8-aminomethyldihydrolipoyllysine + CO2 (R03425, EC 1.4.4.2). Catalysed by glycine cleavage system P protein (glycine dehydrogenase) subunit 1: FDZ78_14075; glycine cleavage system P protein (glycine dehydrogenase) subunit 2: FDZ78_14070.
(2) [Protein]-S8-aminomethyldihydrolipoyllysine + Tetrahydrofolate <=> Dihydrolipoylprotein + 5,10-Methylenetetrahydrofolate + Ammonia (R04125, EC 2.1.2.10). Catalysed by glycine cleavage system T protein (aminomethyltransferase): gcvT (FDZ78_14085).
(3) Dihydrolipoylprotein => Lipoylprotein. Dihydrolipoylprotein + NAD+ <=> Lipoylprotein + NADH + H+ (R03815, EC 1.8.1.4). Catalysed by dihydrolipoyl dehydrogenase: lpdA (FDZ78_14065).
(4) From the substrate of step 2: Glycine + Tetrahydrofolate => Ammonia + 5,10-Methylenetetrahydrofolate. Glycine + Tetrahydrofolate + NAD+ <=> 5,10-Methylenetetrahydrofolate + Ammonia + CO2 + NADH + H+ (R01221, EC 1.4.1.27). Catalysed by glycine cleavage system P protein (glycine dehydrogenase) subunit 1: FDZ78_14075; glycine cleavage system P protein (glycine dehydrogenase) subunit 2: FDZ78_14070; dihydrolipoyl dehydrogenase: lpdA; glycine cleavage system T protein (aminomethyltransferase): gcvT; glycine cleavage system H protein: gcvH (FDZ78_14080).

Threonine biosynthesis, aspartate => homoserine => threonine (module M00018, partly present):
(1) L-Aspartate => 4-Phospho-L-aspartate. ATP + L-Aspartate <=> ADP + 4-Phospho-L-aspartate (R00480, EC 2.7.2.4). Catalysed by aspartate kinase: FDZ78_01220; bifunctional aspartokinase / homoserine dehydrogenase 1: thrA (FDZ78_10140).
(2) 4-Phospho-L-aspartate => L-Aspartate 4-semialdehyde. L-Aspartate 4-semialdehyde + Orthophosphate + NADP+ <=> 4-Phospho-L-aspartate + NADPH + H+ (R02291, EC 1.2.1.11). Catalysed by aspartate-semialdehyde dehydrogenase: FDZ78_06615.
(3) L-Aspartate 4-semialdehyde <=> L-Homoserine. L-Homoserine + NAD+ <=> L-Aspartate 4-semialdehyde + NADH + H+ (R01773, EC 1.1.1.3). Catalysed by bifunctional aspartokinase / homoserine dehydrogenase 1: thrA. Alternatively: L-Homoserine + NADP+ <=> L-Aspartate 4-semialdehyde + NADPH + H+ (R01775, EC 1.1.1.3). Catalysed by bifunctional aspartokinase / homoserine dehydrogenase 1: thrA.
(4) L-Homoserine => O-Phospho-L-homoserine. Reaction R01771. No gene is listed for this step.
(5) O-Phospho-L-homoserine => L-Threonine. O-Phospho-L-homoserine + H2O <=> L-Threonine + Orthophosphate (R01466, EC 4.2.3.1). Catalysed by threonine synthase: thrC (FDZ78_10150), thrC (FDZ78_12635).

Further reactions:
  Glycine <=> L-Serine. 5,10-Methylenetetrahydrofolate + Glycine + H2O <=> Tetrahydrofolate + L-Serine (R00945, EC 2.1.2.1). Catalysed by glycine hydroxymethyltransferase: FDZ78_02220.
  L-Serine => Pyruvate. L-Serine <=> Pyruvate + Ammonia (R00220, EC 4.3.1.17, 4.3.1.19). Catalysed by L-serine dehydratase: FDZ78_07940; threonine dehydratase: FDZ78_05360.
  L-Threonine => 2-Oxobutanoate. L-Threonine <=> 2-Oxobutanoate + Ammonia (R00996, EC 4.3.1.19). Catalysed by threonine dehydratase: FDZ78_05360.
  L-Serine => Phosphatidylserine. CDP-diacylglycerol + L-Serine <=> CMP + Phosphatidylserine (R01800, EC 2.7.8.8). Catalysed by CDP-diacylglycerol---serine O-phosphatidyltransferase: pssA (FDZ78_06510).
  L-Serine => L-Tryptophan. L-Serine + Indoleglycerol phosphate <=> L-Tryptophan + D-Glyceraldehyde 3-phosphate + H2O (R02722, EC 4.2.1.20). Catalysed by tryptophan synthase beta chain: FDZ78_04985.
  D-Glycerate <=> Hydroxypyruvate. D-Glycerate + NAD+ <=> Hydroxypyruvate + NADH + H+ (R01388, EC 1.1.1.29). Catalysed by glycerate dehydrogenase: FDZ78_07215.
  2-Phospho-D-glycerate <=> 3-Phospho-D-glycerate (R01518, EC 5.4.2.11, 5.4.2.12). Catalysed by 2,3-bisphosphoglycerate-dependent phosphoglycerate mutase: gpmA (FDZ78_10925); 2,3-bisphosphoglycerate-independent phosphoglycerate mutase: FDZ78_07935; 2,3-bisphosphoglycerate-independent phosphoglycerate mutase: FDZ78_10145.

Modules complete in this genome:
  Serine biosynthesis, glycerate-3P => serine (M00020)
  Glycine cleavage system (M00621)
